A KEGG organism pathway
Organism: Sphingobacterium siyangense (Prokaryotes > Bacteria > Bacteroidota > Sphingobacterium)
Derived from the reference map by orthology, which does not show that the pathway is active here.

Reaction sequence 1 (genes listed for only part of it):
(1) Pyruvate => (R)-2-Methylmalate. Reaction R07399. No gene is listed for this step.
(2) (R)-2-Methylmalate <=> 2-Methylmaleate. (R)-2-Methylmalate <=> 2-Methylmaleate + H2O (R03896, EC 4.2.1.35). Catalysed by 3-isopropylmalate/(R)-2-methylmalate dehydratase large subunit: leuC (JVX97_05375); 3-isopropylmalate/(R)-2-methylmalate dehydratase small subunit: leuD (JVX97_05370).
(3) 2-Methylmaleate <=> D-erythro-3-Methylmalate. 2-Methylmaleate + H2O <=> D-erythro-3-Methylmalate (R03898, EC 4.2.1.35). Catalysed by 3-isopropylmalate/(R)-2-methylmalate dehydratase large subunit: leuC; 3-isopropylmalate/(R)-2-methylmalate dehydratase small subunit: leuD.
(4) D-erythro-3-Methylmalate <=> 2-Oxobutanoate. 2-Oxobutanoate + CO2 + NADH + H+ <=> D-erythro-3-Methylmalate + NAD+ (R00994, EC 1.1.1.85). Catalysed by 3-isopropylmalate dehydrogenase: leuB (JVX97_05360).

Further reactions:
* Pyruvate => (S)-2-Acetolactate. (S)-2-Acetolactate + CO2 <=> 2 Pyruvate (R00226, EC 2.2.1.6). Catalysed by acetolactate synthase I/III small subunit: ilvN (JVX97_05390).
* (S)-2-Acetolactate => (R)-Acetoin. (S)-2-Acetolactate <=> (R)-Acetoin + CO2 (R02948, EC 4.1.1.5). Catalysed by acetolactate decarboxylase: budA (JVX97_17860).
* Itaconate <=> Itaconyl-CoA. ATP + Itaconate + CoA <=> ADP + Orthophosphate + Itaconyl-CoA (R02404, EC 6.2.1.5). Catalysed by succinyl-CoA synthetase alpha subunit: sucD (JVX97_27035); succinyl-CoA synthetase beta subunit: sucC (JVX97_27715).

The pathway described above: C5-Branched dibasic acid metabolism - Sphingobacterium siyangense
KEGG pathway ssiy00660
Class: Metabolism > Carbohydrate metabolism
